Organism: Zunongwangia mangrovi. Proteins placed by automatic annotation (unreviewed entries).

Other members. Genes: SAMN04487907_103184 (A0A1I1HUL7)

Pathway: staphyloxanthin biosynthesis (carotenoid biosynthesis) in Zunongwangia mangrovi.
